One subsystem of AGORA2 Lachnospiraceae nov ERR1203967, a genome-scale metabolic model of Lachnospiraceae nov ERR1203967, version 2.01: 19 reactions and 11 genes.
Reactions are grouped by the subsystem they have in other AGORA2 strains.

1. (R)-2,3-Dihydroxy-3-methylpentanoate:NADP+ oxidoreductase, EC 1.1.1.86
   (R)-2,3-Dihydroxy-3-methylpentanoate + NADP+ <=> (R)-3-Hydroxy-3-methyl-2-oxopentanoate + H+ + NADPH  (cytoplasm)
   Genes: ERR1203967.contigs.RAST.CDS.2700

2. (S)-2-Aceto-2-hydroxybutanoate isomerase, EC 1.1.1.86, 5.4.99.3
   (S)-2-Aceto-2-hydroxybutanoate <=> (R)-3-Hydroxy-3-methyl-2-oxopentanoate  (cytoplasm)
   Genes: ERR1203967.contigs.RAST.CDS.2700

3. dihydroxy-acid dehydratase (2,3-dihydroxy-3-methylbutanoate), EC 4.2.1.9
   (R)-2,3-Dihydroxy-3-methylbutanoate => 3-methyl-2-oxobutanoate + H2O  (cytoplasm)
   Genes: ERR1203967.contigs.RAST.CDS.3271

4. 3-methyl-2-oxobutanoate synthase, EC 2.3.3.13, 4.1.3.12
   3-Carboxy-3-hydroxy-4-methylpentanoate + CoA + H+ <=> 3-methyl-2-oxobutanoate + Acetyl-CoA + H2O  (cytoplasm)
   Genes: ERR1203967.contigs.RAST.CDS.2704

5. Valine Transaminase, EC 2.6.1.42, 2.6.1.6
   2-Oxoglutarate + L-valine <=> 3-methyl-2-oxobutanoate + L-glutamate  (cytoplasm)
   Genes: ERR1203967.contigs.RAST.CDS.305

6. Isoleucine Transaminase, EC 2.6.1.42
   2-Oxoglutarate + L-isoleucine <=> 3-methyl-2-oxopentanoate + L-glutamate  (cytoplasm)
   Genes: ERR1203967.contigs.RAST.CDS.305

7. 2-oxoisovalerate dehydrogenase (acylating; 3-methyl-2-oxopentanoate), EC 1.2.1.25
   3-methyl-2-oxopentanoate + CoA + NAD+ => 2-methylbutanoyl-CoA(4-) + CO2 + NADH  (cytoplasm)

8. Leucine Transaminase, EC 2.6.1.42, 2.6.1.6, 2.6.1.67
   2-Oxoglutarate + L-leucine <=> 4-methyl-2-oxopentanoate + L-glutamate  (cytoplasm)
   Genes: ERR1203967.contigs.RAST.CDS.305

9. 2-oxoisovalerate dehydrogenase (acylating; 4-methyl-2-oxopentaoate), EC 1.2.1.25
   4-methyl-2-oxopentanoate + CoA + NAD+ <=> CO2 + Isovaleryl-CoA + NADH  (cytoplasm)

10. Dihydroxy-acid dehydratase (2,3-dihydroxy-3-methylpentanoate), EC 4.2.1.9
   (R)-2,3-Dihydroxy-3-methylpentanoate => 3-methyl-2-oxopentanoate + H2O  (cytoplasm)
   Genes: ERR1203967.contigs.RAST.CDS.3271

11. 3-isopropylmalate dehydrogenase (EC 1.1.1.85)
   3-Carboxy-2-hydroxy-4-methylpentanoate + NAD+ <=> 3-Carboxy-4-methyl-2-oxopentanoate + H+ + NADH  (cytoplasm)
   Genes: ERR1203967.contigs.RAST.CDS.3272

12. 3-isopropylmalate dehydratase, EC 4.2.1.33
   3-Carboxy-2-hydroxy-4-methylpentanoate <=> 2-Isopropylmaleate + H2O  (cytoplasm)
   Genes: ERR1203967.contigs.RAST.CDS.2059 or ERR1203967.contigs.RAST.CDS.2057 or ERR1203967.contigs.RAST.CDS.2058 or ERR1203967.contigs.RAST.CDS.2060 or ((ERR1203967.contigs.RAST.CDS.2058 or ERR1203967.contigs.RAST.CDS.2060) and (ERR1203967.contigs.RAST.CDS.2059 or ERR1203967.contigs.RAST.CDS.2057))

13. 2-isopropylmalate hydratase, EC 4.2.1.33
   2-Isopropylmaleate + H2O <=> 3-Carboxy-3-hydroxy-4-methylpentanoate  (cytoplasm)
   Genes: ERR1203967.contigs.RAST.CDS.2057 or ERR1203967.contigs.RAST.CDS.2059 or ERR1203967.contigs.RAST.CDS.2060 or ERR1203967.contigs.RAST.CDS.2058 or ((ERR1203967.contigs.RAST.CDS.2058 or ERR1203967.contigs.RAST.CDS.2060) and (ERR1203967.contigs.RAST.CDS.2059 or ERR1203967.contigs.RAST.CDS.2057))

14. ketol-acid reductoisomerase (2,3-dihydroxy-3-methylbutanoate), EC 1.1.1.86
   (R)-2,3-Dihydroxy-3-methylbutanoate + NADP+ <=> (S)-2-Acetolactate + H+ + NADPH  (cytoplasm)
   Genes: ERR1203967.contigs.RAST.CDS.2700

15. 2-Acetolactate pyruvate-lyase (carboxylating), EC 2.2.1.6
   (S)-2-Acetolactate + Thiamine diphosphate <=> Hydroxy ethyl Thiamin diphosphate + Pyruvate  (cytoplasm)
   Genes: ERR1203967.contigs.RAST.CDS.2699 and ERR1203967.contigs.RAST.CDS.3270

16. (S)-2-Aceto-2-hydroxybutanoate pyruvate-lyase (carboxylating), EC 2.2.1.6
   2-Oxobutanoate + Hydroxy ethyl Thiamin diphosphate <=> (S)-2-Aceto-2-hydroxybutanoate + Thiamine diphosphate  (cytoplasm)
   Genes: ERR1203967.contigs.RAST.CDS.3270 and ERR1203967.contigs.RAST.CDS.2699

17. pyruvatethiamin diphosphate acetaldehydetransferase, EC 2.2.1.6
   H+ + Pyruvate + Thiamine diphosphate => CO2 + Hydroxy ethyl Thiamin diphosphate  (cytoplasm)
   Genes: ERR1203967.contigs.RAST.CDS.3270 and ERR1203967.contigs.RAST.CDS.2699

18. (S)-2-Acetolactate isomerase, EC 5.4.99.3, 1.1.1.86
   (S)-2-Acetolactate <=> 2-Oxo-3-hydroxyisovalerate  (cytoplasm)
   Genes: ERR1203967.contigs.RAST.CDS.2700

19. ketol-acid reductoisomerase (2,3-dihydroxy-3-methylbutanoate), EC 1.1.1.86
   (R)-2,3-Dihydroxy-3-methylbutanoate + NADP+ <=> 2-Oxo-3-hydroxyisovalerate + H+ + NADPH  (cytoplasm)
   Genes: ERR1203967.contigs.RAST.CDS.2700

Genes: ERR1203967.contigs.RAST.CDS.2700, ERR1203967.contigs.RAST.CDS.2704, ERR1203967.contigs.RAST.CDS.3270, ERR1203967.contigs.RAST.CDS.2699, ERR1203967.contigs.RAST.CDS.3271, ERR1203967.contigs.RAST.CDS.305, ERR1203967.contigs.RAST.CDS.3272, ERR1203967.contigs.RAST.CDS.2059, ERR1203967.contigs.RAST.CDS.2057, ERR1203967.contigs.RAST.CDS.2058, ERR1203967.contigs.RAST.CDS.2060

Subsystem: Valine, leucine, and isoleucine metabolism